AMP biosynthesis via de novo pathway in Microbacterium aurum

Class: Purine metabolism. Proteins placed by automatic annotation (unreviewed entries).

Sub-pathway: AMP from IMP
Step 1 of 2: adenylosuccinate synthase (EC 6.3.4.4). Genes: purA (BOH66_15895, A0A1P8UBP1)
  IMP + L-aspartate + GTP = N(6)-(1,2-dicarboxyethyl)-AMP + GDP + phosphate + 2 H(+) [RHEA:15753]
